NLRP3: predicted functional interactions
Reactome functional interaction network. Organism: Homo sapiens.

NLRP3 has a predicted functional interaction (classifier score) with CBLB (0.91), CD86 (0.94), CSNK1A1 (0.91), EIF2AK2 (0.91), LILRA1 (0.89), MEFV (0.88), NLRC4 (0.91), PRKN (0.91), PTPRC (0.88), RNF125 (0.91), SQSTM1 (0.92), SYK (0.94), TRIM28 (0.91), TRIM31 (0.91), TRIM50 (0.91), TRIM65 (0.91).